L-isoleucine biosynthesis in Paracoccus onubensis

Class: Amino-acid biosynthesis. Proteins placed by automatic annotation (unreviewed entries).

Sub-pathway: 2-oxobutanoate from L-threonine
Step 1 of 1: threonine ammonia-lyase (EC 4.3.1.19). Genes: ilvA (D3P04_03890, A0A418T520)
  L-threonine = 2-oxobutanoate + NH4(+) [RHEA:22108]

Sub-pathway: L-isoleucine from 2-oxobutanoate
Step 1 of 4: acetolactate synthase (EC 2.2.1.6). Genes: D3P04_08155 (A0A418SXN7), D3P04_08160 (A0A418SXR2)
  2 pyruvate + H(+) = (2S)-2-acetolactate + CO2 [RHEA:25249]
Step 2 of 4: ketol-acid reductoisomerase (NADP(+)) (EC 1.1.1.86); ketol-acid reductoisomerase [NAD(P)(+)] (EC 1.1.1.383). Genes: ilvC (D3P04_18540, A0A418SP01)
  (2R)-2,3-dihydroxy-3-methylbutanoate + NADP(+) = (2S)-2-acetolactate + NADPH + H(+) [RHEA:22068]
  (2R,3R)-2,3-dihydroxy-3-methylpentanoate + NADP(+) = (S)-2-ethyl-2-hydroxy-3-oxobutanoate + NADPH + H(+) [RHEA:13493]
Step 3 of 4: dihydroxy-acid dehydratase (EC 4.2.1.9). Genes: ilvD (D3P04_20125, A0A418SNA7)
  (2R,3R)-2,3-dihydroxy-3-methylpentanoate = (S)-3-methyl-2-oxopentanoate + H2O [RHEA:27694]
  (2R)-2,3-dihydroxy-3-methylbutanoate = 3-methyl-2-oxobutanoate + H2O [RHEA:24809]
Step 4 of 4: branched-chain-amino-acid transaminase (EC 2.6.1.42). Genes: ilvE (D3P04_15715, A0A418SQW7)
  L-isoleucine + 2-oxoglutarate = (S)-3-methyl-2-oxopentanoate + L-glutamate [RHEA:24801]
  L-valine + 2-oxoglutarate = 3-methyl-2-oxobutanoate + L-glutamate [RHEA:24813]
  L-leucine + 2-oxoglutarate = 4-methyl-2-oxopentanoate + L-glutamate [RHEA:18321]
